L-proline biosynthesis in Nitrosomonas supralitoralis

Class: Amino-acid biosynthesis. Proteins placed by automatic annotation (unreviewed entries).

Sub-pathway: L-glutamate 5-semialdehyde from L-glutamate
Step 1 of 2: glutamate 5-kinase (EC 2.7.2.11). Genes: proB (C7H79_11460, A0A2P7NTM2)
  L-glutamate + ATP = L-glutamyl 5-phosphate + ADP [RHEA:14877]
Step 2 of 2: glutamate-5-semialdehyde dehydrogenase (EC 1.2.1.41). Genes: proA (C7H79_04330, A0A2P7NX96)
  L-glutamate 5-semialdehyde + phosphate + NADP(+) = L-glutamyl 5-phosphate + NADPH + H(+) [RHEA:19541]

Sub-pathway: L-proline from L-glutamate 5-semialdehyde
Step 1 of 1: pyrroline-5-carboxylate reductase (EC 1.5.1.2). Genes: proC (C7H79_14065, A0A2P7NS89)
  L-proline + NAD(+) = (S)-1-pyrroline-5-carboxylate + NADH + 2 H(+) [RHEA:14105]
  L-proline + NADP(+) = (S)-1-pyrroline-5-carboxylate + NADPH + 2 H(+) [RHEA:14109]
